Urate degradation in Cladophialophora psammophila CBS 110553

Class: Purine metabolism. Proteins placed by automatic annotation (unreviewed entries).

Sub-pathway: (S)-allantoin from urate
Step 1 of 3: factor independent urate hydroxylase (EC 1.7.3.3). Genes: A1O5_07727 (W9WVW3)
  urate + O2 + H2O = 5-hydroxyisourate + H2O2 [RHEA:21368]
